Glycine biosynthesis in Arsukibacterium tuosuense

Class: Amino-acid biosynthesis. Proteins placed by automatic annotation (unreviewed entries).

Sub-pathway: glycine from L-serine
Step 1 of 1: glycine hydroxymethyltransferase (EC 2.1.2.1). Genes: glyA (SAMN06297280_2919, A0A285J5L8)
  (6R)-5,10-methylene-5,6,7,8-tetrahydrofolate + glycine + H2O = (6S)-5,6,7,8-tetrahydrofolate + L-serine [RHEA:15481]
